Pentose and glucuronate interconversions - Trichomycterus rosablanca
KEGG pathway trn00040
Organism: Trichomycterus rosablanca (Eukaryotes > Animals > Fishes > Siluriformes)
Projected from a reference pathway through KEGG orthologs, so not all of it need apply to this organism.
Class: Metabolism > Carbohydrate metabolism

[Glucuronate pathway (uronate pathway) (module M00014, complete in this genome)]
Step 1: UDP-glucose <=> UDP-glucuronate. UDP-glucose + H2O + 2 NAD+ <=> UDP-glucuronate + 2 NADH + 2 H+ (R00286, EC 1.1.1.22). Catalysed by UDPglucose 6-dehydrogenase: ugdh (134326987).
Step 2: UDP-glucuronate <=> beta-D-Glucuronoside. UDP-glucuronate + ROH <=> UDP + beta-D-Glucuronoside (R01383, EC 2.4.1.17). Catalysed by glucuronosyltransferase: 134310897, ugt5e1 (134318598), 134324366.
Step 3: beta-D-Glucuronoside => D-Glucuronate. H2O + beta-D-Glucuronoside <=> D-Glucuronate + Alcohol (R01478, EC 3.2.1.31). Catalysed by beta-glucuronidase: gusb (134303384); klotho: kl (134332948).
Step 4: D-Glucuronate <=> L-Gulonate. L-Gulonate + NADP+ <=> D-Glucuronate + NADPH + H+ (R01481, EC 1.1.1.2). Catalysed by alcohol dehydrogenase (NADP+): akr1a1b (134316677).
Step 5: L-Gulonate <=> 3-Dehydro-L-gulonate. L-Gulonate + NAD+ <=> 3-Dehydro-L-gulonate + NADH + H+ (R02640, EC 1.1.1.45). Catalysed by L-gulonate 3-dehydrogenase: cryl1 (134324202).
Step 6: 3-Dehydro-L-gulonate <=> L-Xylulose. Reaction R01905. No gene is listed for this step.
Step 7: L-Xylulose <=> Xylitol. Xylitol + NADP+ <=> L-Xylulose + NADPH + H+ (R01904, EC 1.1.1.10). Catalysed by L-xylulose reductase: dcxr (134321198).
Step 8: Xylitol <=> D-Xylulose. Xylitol + NAD+ <=> D-Xylulose + NADH + H+ (R01896, EC 1.1.1.14). Catalysed by L-iditol 2-dehydrogenase: sord (134304175).
Step 9: D-Xylulose <=> D-Xylulose 5-phosphate. ATP + D-Xylulose <=> ADP + D-Xylulose 5-phosphate (R01639, EC 2.7.1.17). Catalysed by xylulokinase: xylb (134309853).

[Further reactions]
D-Glucose 1-phosphate => UDP-glucose. UTP + D-Glucose 1-phosphate <=> Diphosphate + UDP-glucose (R00289, EC 2.7.7.9). Catalysed by UTP--glucose-1-phosphate uridylyltransferase: ugp2b (134325097), ugp2a (134328745).
D-Glucuronate <=> D-Glucuronate 1-phosphate. ATP + D-Glucuronate <=> ADP + D-Glucuronate 1-phosphate (R01476, EC 2.7.1.43). Catalysed by glucuronokinase: gkup (134334698).
Xylitol <=> D-Xylose. Xylitol + NADP+ <=> D-Xylose + NADPH + H+ (R01431, EC 1.1.1.21). Catalysed by aldehyde reductase: akr1b1.2 (134314932).
D-Xylose => D-Xylonolactone. D-Xylose + NADP+ <=> D-Xylonolactone + NADPH + H+ (R01430, EC 1.1.1.179). Catalysed by dihydrodiol dehydrogenase / D-xylose 1-dehydrogenase (NADP): dhdh.2 (134323037).
D-Xylose <=> D-Xylulose (R01432, EC 5.3.1.5). Catalysed by xylose isomerase: rnf144b (134301102).
D-Ribulose 5-phosphate <=> D-Xylulose 5-phosphate (R01529, EC 5.1.3.1). Catalysed by ribulose-phosphate 3-epimerase: rpe (134324127).
D-Ribulose <=> D-Ribulose 5-phosphate. ATP + D-Ribulose <=> ADP + D-Ribulose 5-phosphate (R01526, EC 2.7.1.47). Catalysed by D-ribulokinase: fggy (134312440).
L-Arabitol <=> L-Arabinose. L-Arabitol + NAD+ <=> L-Arabinose + NADH + H+ (R01758, EC 1.1.1.21). Catalysed by aldehyde reductase: akr1b1.2.
L-Arabitol <=> L-Arabinose. L-Arabitol + NADP+ <=> L-Arabinose + NADPH + H+ (R01759, EC 1.1.1.21). Catalysed by aldehyde reductase: akr1b1.2.
D-Ribitol 5-phosphate <=> CDP-ribitol. CTP + D-Ribitol 5-phosphate <=> Diphosphate + CDP-ribitol (R02921, EC 2.7.7.40). Catalysed by D-ribitol-5-phosphate cytidylyltransferase: crppa (134334497).

[Modules complete in this genome]
Glucuronate pathway (uronate pathway) (M00014)
